Organism: Schrenkiella parvula
Source: MapMan bin assignment (PLAZA 5.0)

Component (2):
Sp1g02860 Sp7g19160

MapMan bin: DNA damage response > homologous recombination repair (HR) > BRCA1-BARD1 DNA-damage response heterodimer
Identifier: 14.3.1
Parent bin: DNA damage response > homologous recombination repair (HR)
Child terms with annotated genes: DNA damage response > homologous recombination repair (HR) > BRCA1-BARD1 DNA-damage response heterodimer > component BRCA1/BARD1 (2)
